Tyrosine metabolism - Companilactobacillus futsaii
KEGG pathway lft00350
Organism: Companilactobacillus futsaii (Prokaryotes > Bacteria > Bacilli > Companilactobacillus)
Derived from the reference map by orthology, which does not show that the pathway is active here.
Class: Metabolism > Amino acid metabolism

Reactions
* L-Tyrosine <=> 3-(4-Hydroxyphenyl)pyruvate. L-Tyrosine + 2-Oxoglutarate <=> 3-(4-Hydroxyphenyl)pyruvate + L-Glutamate (R00734, EC 2.6.1.9). Catalysed by histidinol-phosphate aminotransferase: hisC (FG051_03320).
* 4-Hydroxyphenylacetaldehyde => 4-Hydroxyphenylethanol. 4-Hydroxyphenylethanol + NAD+ <=> 4-Hydroxyphenylacetaldehyde + NADH + H+ (R04304, EC 1.1.1.90). Catalysed by aryl-alcohol dehydrogenase: FG051_06790.
* 2-Hydroxyhepta-2,4-dienedioate => 2,4-Dihydroxyhept-2-enedioate. 2-Hydroxyhepta-2,4-dienedioate + H2O <=> 2,4-Dihydroxyhept-2-enedioate (R06897, EC 4.2.1.-). Catalysed by 2-oxo-hept-3-ene-1,7-dioate hydratase: FG051_10475.
* Succinate semialdehyde => Succinate. Succinate semialdehyde + NAD+ + H2O <=> Succinate + NADH + H+ (R00713, EC 1.2.1.16). Catalysed by succinate-semialdehyde dehydrogenase / glutarate-semialdehyde dehydrogenase: FG051_12295.
* Succinate semialdehyde => Succinate. Succinate semialdehyde + NADP+ + H2O <=> Succinate + NADPH + H+ (R00714, EC 1.2.1.16, 1.2.1.79). Catalysed by succinate-semialdehyde dehydrogenase / glutarate-semialdehyde dehydrogenase: FG051_12295.
* 2-Oxohept-3-enedioate => 2,4-Dihydroxyhept-2-enedioate. 2-Oxohept-3-enedioate + H2O <=> 2,4-Dihydroxyhept-2-enedioate (R04132, EC 4.2.1.-). Catalysed by 2-oxo-hept-3-ene-1,7-dioate hydratase: FG051_10475.
* 3,4-Dihydroxyphenylethyleneglycol <=> 3,4-Dihydroxymandelaldehyde. 3,4-Dihydroxyphenylethyleneglycol + NAD+ <=> 3,4-Dihydroxymandelaldehyde + NADH + H+ (R04880, EC 1.1.1.1). Catalysed by acetaldehyde dehydrogenase / alcohol dehydrogenase: adhE (FG051_08780).

Other genes on the map
* tdc (FG051_11765): tyrosine decarboxylase [K22330; EC 4.1.1.25]
